Selenocysteinyl-tRNA(Sec) biosynthesis in Sagittula marina

Class: Aminoacyl-tRNA biosynthesis. Proteins placed by automatic annotation (unreviewed entries).

Sub-pathway: L-seryl-tRNA(Sec) from L-serine and tRNA(Sec)
Step 1 of 1: serine--tRNA ligase (EC 6.1.1.11). Genes: serS (GGQ68_003001, A0A7W6GTL9)
  tRNA(Ser) + L-serine + ATP = L-seryl-tRNA(Ser) + AMP + diphosphate + H(+) [RHEA:12292]
  tRNA(Sec) + L-serine + ATP = L-seryl-tRNA(Sec) + AMP + diphosphate + H(+) [RHEA:42580]
